Organism: Syntrophus aciditrophicus SB, genome GCF_000013405.1 (Thermodesulfobacteriota); 3 of 11 orthologous groups of one pathway present.

- Gdh, Glucose 1-dehydrogenase (COG1063; EC 1.1.1.47): SYN_RS01300 (WP_041585237.1, 353 aa), SYN_RS12300 (WP_011418496.1, 703 aa), SYN_RS12325 (WP_011418501.1, 731 aa)
- Gad, Gluconate dehydratase (COG4948; EC 4.2.1.39): SYN_RS13295 (WP_011418722.1, 375 aa)
- GckA, Glycerate 2-kinase (COG2379; EC 2.7.1.165): SYN_RS13200 (WP_011418701.1, 438 aa)
Not found in this genome: Gld (COG2303), Gnl (COG3386), GntK (COG3265), GntF (COG1070), CutA (COG1529), CutB (COG1319), CutC (COG2080), GarK (COG1929)

Pathway or system: Non-phosphorylated Entner-Doudoroff pathway.
